Organism: Punica granatum
Source: MapMan bin assignment (PLAZA 5.0)

MRNA polyadenylation (33):
PGR004G2141, PGR004G2327, PGR009G0002, PGR031G0226, PGR031G0705, PGR031G0709, PGR031G1745, PGR031G1802, PGR031G1950, PGR042G0768, PGR042G1367, PGR042G2606, PGR042G3434, PGR042G3555, PGR042G3798, PGR044G1247, PGR044G1346, PGR044G1576, PGR044G1609, PGR044G2265, PGR083G1251, PGR083G2653, PGR102G0512, PGR102G0744, PGR102G2779,
PGR142G0288, PGR142G2186, PGR142G2860, PGR142G3309, PGR142G3859, PGR142G4111, PGR142G4413, PGR148G0003

SnRNA maturation (5):
PGR142G3977, PGR031G1286, PGR004G1794, PGR102G2312, PGR042G3798

MapMan bin: RNA processing > RNA 3'-end processing
Identifier: 16.3
Parent bin: RNA processing
Child terms with annotated genes: RNA processing > RNA 3'-end processing > mRNA polyadenylation (33); RNA processing > RNA 3'-end processing > snRNA maturation (5)
